Protoheme biosynthesis in Roseibium suaedae

Class: Porphyrin-containing compound metabolism. Proteins placed by automatic annotation (unreviewed entries).

Sub-pathway: protoheme from protoporphyrin-IX
Step 1 of 1: protoporphyrin ferrochelatase (EC 4.98.1.1); coproporphyrin ferrochelatase (EC 4.99.1.9). Genes: hemH (SAMN05444272_2676, A0A1M7J059)
  heme b + 2 H(+) = protoporphyrin IX + Fe(2+) [RHEA:22584]
  Fe-coproporphyrin III + 2 H(+) = coproporphyrin III + Fe(2+) [RHEA:49572]
